A KEGG organism pathway
Organism: Cytobacillus solani (Prokaryotes > Bacteria > Bacilli > Cytobacillus)
The steps and any description are KEGG's general ones. This genome's genes are matched to them by orthology.
Only part of this genome's gene assignments is listed here.

Reaction sequence 1 (genes listed for only part of it):
1) Pyruvate => (R)-2-Methylmalate. Reaction R07399.
2) (R)-2-Methylmalate <=> 2-Methylmaleate. (R)-2-Methylmalate <=> 2-Methylmaleate + H2O (R03896, EC 4.2.1.35). Catalysed by 3-isopropylmalate/(R)-2-methylmalate dehydratase large subunit: leuC (LIS82_20435); 3-isopropylmalate/(R)-2-methylmalate dehydratase small subunit: leuD (LIS82_20430).
3) 2-Methylmaleate <=> D-erythro-3-Methylmalate. 2-Methylmaleate + H2O <=> D-erythro-3-Methylmalate (R03898, EC 4.2.1.35). Catalysed by 3-isopropylmalate/(R)-2-methylmalate dehydratase large subunit: leuC; 3-isopropylmalate/(R)-2-methylmalate dehydratase small subunit: leuD.
4) D-erythro-3-Methylmalate <=> 2-Oxobutanoate. 2-Oxobutanoate + CO2 + NADH + H+ <=> D-erythro-3-Methylmalate + NAD+ (R00994, EC 1.1.1.85). Catalysed by 3-isopropylmalate dehydrogenase: leuB (LIS82_20440).

Further reactions:
* Pyruvate => (S)-2-Acetolactate. (S)-2-Acetolactate + CO2 <=> 2 Pyruvate (R00226, EC 2.2.1.6). Catalysed by acetolactate synthase I/II/III large subunit: LIS82_01185, ilvB (LIS82_20460); acetolactate synthase I/III small subunit: ilvN (LIS82_20455).
* Itaconate <=> Itaconyl-CoA. ATP + Itaconate + CoA <=> ADP + Orthophosphate + Itaconyl-CoA (R02404, EC 6.2.1.5). Catalysed by succinyl-CoA synthetase alpha subunit: sucD (LIS82_11170); succinyl-CoA synthetase beta subunit: sucC (LIS82_11165).

This pathway is C5-Branched dibasic acid metabolism - Cytobacillus solani.
KEGG pathway csoa00660
Class: Metabolism > Carbohydrate metabolism
